Pyrimidine degradation in Exiguobacterium sibiricum 255-15

Genome GCF_000019905.1 (Bacilli); 7 of 7 orthologous groups present.

- SsuD, Pyrimidine monooxygenase RutA (COG2141; EC 1.14.99.46): EXIG_RS05650 (WP_012369968.1, 336 aa), EXIG_RS08050 (WP_012370435.1, 329 aa), EXIG_RS15080 (WP_012371825.1, 352 aa)
- PncA, Ureidoacrylate amidohydrolase (COG1335; EC 3.5.1.110): EXIG_RS00980 (WP_012369058.1, 186 aa), EXIG_RS05980 (WP_012370032.1, 165 aa), EXIG_RS06380 (WP_012370114.1, 181 aa), EXIG_RS14350 (WP_012371677.1, 177 aa)
- RidA, Enamine deaminase RidA (COG0251; EC 3.5.99.10): EXIG_RS01780 (WP_012369219.1, 129 aa)
- NfnB, Malonic semialdehyde reductase (COG0778; EC 1.1.1.298): EXIG_RS01210 (WP_012369104.1, 185 aa), EXIG_RS01485 (WP_012369160.1, 224 aa), EXIG_RS02800 (WP_012369418.1, 208 aa), EXIG_RS03050 (WP_012369465.1, 248 aa), EXIG_RS15110 (WP_012371831.1, 211 aa), EXIG_RS15115 (WP_012371832.1, 211 aa)
- YdfG, 3-hydroxy acid dehydrogenase (COG4221; 1.1.1.298;EC 1.1.1.381): EXIG_RS00970 (WP_012369056.1, 199 aa), EXIG_RS08055 (WP_012370436.1, 242 aa), EXIG_RS08505 (WP_012370528.1, 245 aa), EXIG_RS13925 (WP_012371607.1, 279 aa)
- RutF, NADH-flavin reductase (COG1853; EC 1.5.1.42): EXIG_RS14155 (WP_012371652.1, 197 aa)
- UraA, Xanthine/uracil permease (COG2233): EXIG_RS01340 (WP_012369131.1, 435 aa), EXIG_RS05915 (WP_012370020.1, 412 aa), EXIG_RS09985 (WP_012370817.1, 438 aa), EXIG_RS14850 (WP_012371778.1, 423 aa)
